A KEGG organism pathway
Organism: Labrus mixtus (cuckoo wrasse) (Eukaryotes > Animals > Fishes > other Teleostei)
Projected from a reference pathway through KEGG orthologs, so not all of it need apply to this organism.

## Reaction sequence 1
Step 1: N-Acylsphingosine => Galactosylceramide. UDP-alpha-D-galactose + N-Acylsphingosine <=> UDP + Galactosylceramide (R01500, EC 2.4.1.47). Catalysed by ceramide galactosyltransferase: ugt8 (132991088).
Step 2: Galactosylceramide => Sulfatide. 3'-Phosphoadenylyl sulfate + Galactosylceramide <=> Adenosine 3',5'-bisphosphate + Sulfatide (R04017, EC 2.8.2.11). Catalysed by galactosylceramide sulfotransferase: 132954157, gal3st1a (132974216), gal3st1b (132991943).
Step 3: New starting compound: 1-Alkyl-2-acylglycerol => Galactosyl-1-alkyl-2-acylglycerol. 1-Alkyl-2-acylglycerol + UDP-alpha-D-galactose <=> Galactosyl-1-alkyl-2-acylglycerol + UDP (R10804, EC 2.4.1.47). Catalysed by ceramide galactosyltransferase: ugt8.
Step 4: Galactosyl-1-alkyl-2-acylglycerol => Seminolipid. 3'-Phosphoadenylyl sulfate + Galactosyl-1-alkyl-2-acylglycerol <=> Adenosine 3',5'-bisphosphate + Seminolipid (R10805, EC 2.8.2.11). Catalysed by galactosylceramide sulfotransferase: 132954157, gal3st1a, gal3st1b.

## Further reactions
- 1-(1-Alkenyl)-sn-glycero-3-phosphocholine => sn-Glycero-3-phosphocholine. 1-(1-Alkenyl)-sn-glycero-3-phosphocholine + H2O <=> Aldehyde + sn-Glycero-3-phosphocholine (R02745, EC 3.3.2.2). Catalysed by alkenylglycerophosphocholine hydrolase: tmem86b (132954653), tmem86a (132973208).
- sn-Glycero-3-phosphoethanolamine => 1-(1-Alkenyl)-sn-glycero-3-phosphoethanolamine. 1-(1-Alkenyl)-sn-glycero-3-phosphoethanolamine + H2O <=> Aldehyde + sn-Glycero-3-phosphoethanolamine (R03415, EC 3.3.2.2). Catalysed by alkenylglycerophosphocholine hydrolase: tmem86b, tmem86a.
- 1-(1-Alkenyl)-sn-glycero-3-phosphoethanolamine => O-1-Alk-1-enyl-2-acyl-sn-glycero-3-phosphoethanolamine. Acyl-CoA + 1-(1-Alkenyl)-sn-glycero-3-phosphoethanolamine <=> CoA + O-1-Alk-1-enyl-2-acyl-sn-glycero-3-phosphoethanolamine (R04413, EC 2.3.1.121). Catalysed by lysophospholipid acyltransferase: lpcat4 (132958296).
- O-1-Alk-1-enyl-2-acyl-sn-glycero-3-phosphoethanolamine => 1-(1-Alkenyl)-sn-glycero-3-phosphoethanolamine. O-1-Alk-1-enyl-2-acyl-sn-glycero-3-phosphoethanolamine + H2O <=> 1-(1-Alkenyl)-sn-glycero-3-phosphoethanolamine + Carboxylate (R07379, EC 3.1.1.4). Catalysed by secretory phospholipase A2: pla2g10 (132954473), pla2g1b (132973899), 132973902, 132974022, pla2g12b (132975150), proca1 (132979954), 132981632, pla2g12a (132990081), pla2g3 (132991814), 132992317; phospholipase B1, membrane-associated: 132984799, 132985136, 132992941, plb1 (132993560); cytosolic phospholipase A2: 132954035, 132954366, 132955461, 132968251, 132995778; calcium-independent phospholipase A2: pla2g6 (132987359); HRAS-like suppressor 3: plaat1l (132959362), 132982036, 132993391.
- 1-(1-Alkenyl)-sn-glycero-3-phosphoethanolamine => 1-(1-Alkenyl)-sn-glycerol. 1-(1-Alkenyl)-sn-glycero-3-phosphoethanolamine + H2O <=> 1-(1-Alkenyl)-sn-glycerol + Ethanolamine phosphate (R07380, EC 3.1.4.-). Catalysed by ectonucleotide pyrophosphatase/phosphodiesterase family member 6: enpp6 (132982540).
- 1-(1-Alkenyl)-sn-glycero-3-phosphoethanolamine => 1-(1-Alkenyl)-sn-glycero-3-phosphate. 1-(1-Alkenyl)-sn-glycero-3-phosphoethanolamine + H2O <=> 1-(1-Alkenyl)-sn-glycero-3-phosphate + Ethanolamine (R07388, EC 3.1.4.39). Catalysed by ectonucleotide pyrophosphatase/phosphodiesterase family member 2: enpp2 (132983320), enpp2l (132991393); lysophospholipase D: gdpd3a (132954158), gdpd1 (132980287).
- O-1-Alk-1-enyl-2-acyl-sn-glycero-3-phosphoethanolamine <=> 1-Alkenyl-2-acylglycerol. O-1-Alk-1-enyl-2-acyl-sn-glycero-3-phosphoethanolamine + CMP <=> 1-Alkenyl-2-acylglycerol + CDP-ethanolamine (R07384, EC 2.7.8.1). Catalysed by ethanolaminephosphotransferase: selenoi (132985228); choline/ethanolamine phosphotransferase: cept1b (132976954).
- O-1-Alk-1-enyl-2-acyl-sn-glycero-3-phosphoethanolamine => 2-Acyl-1-(1-alkenyl)-sn-glycero-3-phosphate. O-1-Alk-1-enyl-2-acyl-sn-glycero-3-phosphoethanolamine + H2O <=> 2-Acyl-1-(1-alkenyl)-sn-glycero-3-phosphate + Ethanolamine (R07385, EC 3.1.4.4). Catalysed by phospholipase D1/2: pld2 (132988873), pld1a (132993714), pld1b (132993958); phospholipase D3/4: pld3 (132980802), 132993660.
- 1-Alkyl-2-acetyl-sn-glycerol => 2-Acetyl-1-alkyl-sn-glycero-3-phosphocholine. CDP-choline + 1-Alkyl-2-acetyl-sn-glycerol <=> CMP + 2-Acetyl-1-alkyl-sn-glycero-3-phosphocholine (R04321, EC 2.7.8.2). Catalysed by diacylglycerol cholinephosphotransferase: chpt1 (132956654); choline/ethanolamine phosphotransferase: cept1b.
- 2-Acetyl-1-alkyl-sn-glycero-3-phosphocholine => 1-Organyl-2-lyso-sn-glycero-3-phosphocholine. 2-Acetyl-1-alkyl-sn-glycero-3-phosphocholine + H2O <=> 1-Organyl-2-lyso-sn-glycero-3-phosphocholine + Acetate (R04452, EC 3.1.1.47). Catalysed by platelet-activating factor acetylhydrolase: pla2g7 (132985266); platelet-activating factor acetylhydrolase IB subunit alpha: 132980375, 132988136; platelet-activating factor acetylhydrolase IB subunit beta/gamma: pafah1b3 (132983802), pafah1b2 (132988239).
- 1-Organyl-2-lyso-sn-glycero-3-phosphocholine => 2-Acetyl-1-alkyl-sn-glycero-3-phosphocholine. Acetyl-CoA + 1-Organyl-2-lyso-sn-glycero-3-phosphocholine <=> CoA + 2-Acetyl-1-alkyl-sn-glycero-3-phosphocholine (R03437, EC 2.3.1.67). Catalysed by lysophosphatidylcholine acyltransferase / lyso-PAF acetyltransferase: lpcat2 (132974884), 132984250, lpcat1 (132991020); lysophospholipid acyltransferase: lpcat4.
- 1-Organyl-2-lyso-sn-glycero-3-phosphocholine => 1-Radyl-2-acyl-sn-glycero-3-phosphocholine. Acyl-CoA + 1-Organyl-2-lyso-sn-glycero-3-phosphocholine <=> CoA + 1-Radyl-2-acyl-sn-glycero-3-phosphocholine (R03438, EC 2.3.1.23). Catalysed by lysophosphatidylcholine acyltransferase / lyso-PAF acetyltransferase: lpcat2, 132984250, lpcat1.
- 1-Radyl-2-acyl-sn-glycero-3-phosphocholine => 1-Organyl-2-lyso-sn-glycero-3-phosphocholine. 1-Radyl-2-acyl-sn-glycero-3-phosphocholine + H2O <=> 1-Organyl-2-lyso-sn-glycero-3-phosphocholine + Carboxylate (R07387, EC 3.1.1.4). Catalysed by secretory phospholipase A2: pla2g10, pla2g1b, 132973902, 132974022, pla2g12b, proca1, 132981632, pla2g12a, pla2g3, 132992317; phospholipase B1, membrane-associated: 132984799, 132985136, 132992941, plb1; cytosolic phospholipase A2: 132954035, 132954366, 132955461, 132968251, 132995778; calcium-independent phospholipase A2: pla2g6; HRAS-like suppressor 3: plaat1l, 132982036, 132993391.
- 2-Acyl-1-alkyl-sn-glycero-3-phosphate => 1-Alkyl-2-acylglycerol. 2-Acyl-1-alkyl-sn-glycero-3-phosphate + H2O <=> 1-Alkyl-2-acylglycerol + Orthophosphate (R04162, EC 3.1.3.4). Catalysed by phospholipid phosphatase: ppap2d (132954684), plpp3 (132958781), plpp2b (132959940), 132974567, 132978924, 132985112, plpp1a (132991852), plpp2a (132992987).
- 1-Alkyl-2-acylglycerol => 1-Alkyl-2-acylglycerophosphoethanolamine. CDP-ethanolamine + 1-Alkyl-2-acylglycerol <=> CMP + 1-Alkyl-2-acylglycerophosphoethanolamine (R06364, EC 2.7.8.1). Catalysed by ethanolaminephosphotransferase: selenoi; choline/ethanolamine phosphotransferase: cept1b.
- 1-Alkyl-2-acylglycerophosphoethanolamine => O-1-Alk-1-enyl-2-acyl-sn-glycero-3-phosphoethanolamine. 1-Alkyl-2-acylglycerophosphoethanolamine + 2 Ferrocytochrome b5 + Oxygen + 2 H+ <=> O-1-Alk-1-enyl-2-acyl-sn-glycero-3-phosphoethanolamine + 2 Ferricytochrome b5 + 2 H2O (R04571, EC 1.14.19.77). Catalysed by plasmanylethanolamine desaturase: peds1a (132973448), peds1b (132989897).
- 1-Alkyl-2-acylglycerol => 1-Radyl-2-acyl-sn-glycero-3-phosphocholine. 1-Alkyl-2-acylglycerol + CDP-choline <=> 1-Radyl-2-acyl-sn-glycero-3-phosphocholine + CMP (R07389, EC 2.7.8.2). Catalysed by diacylglycerol cholinephosphotransferase: chpt1; choline/ethanolamine phosphotransferase: cept1b.
- Acylglycerone phosphate => O-Alkylglycerone phosphate. Acylglycerone phosphate + Long-chain alcohol <=> O-Alkylglycerone phosphate + Long-chain acid anion (R04311, EC 2.5.1.26). Catalysed by alkyldihydroxyacetonephosphate synthase: agps (132987438).

This pathway is Ether lipid metabolism - Labrus mixtus (cuckoo wrasse).
KEGG pathway lmix00565
Class: Metabolism > Lipid metabolism

## Modules complete in this genome
- Sulfoglycolipids biosynthesis, ceramide/1-alkyl-2-acylglycerol => sulfatide/seminolipid (M00067)
